Pathway: Nucleotide excision repair - Brevibacterium aurantiacum
KEGG pathway blin03420
Organism: Brevibacterium aurantiacum (Prokaryotes > Bacteria > Actinomycetota > Brevibacterium)
Projected from a reference pathway through KEGG orthologs, so not all of it need apply to this organism.
Class: Genetic Information Processing > Replication and repair

## Genes
- BLSMQ_1310: Transcription-repair coupling factor [K03723; EC 5.6.2.4]
- BLSMQ_2157: Excinuclease ABC subunit A [K03701]
- BLSMQ_2831: Excinuclease ABC subunit A [K03701]
- BLSMQ_2161: Excinuclease ABC subunit B [K03702]
- BLSMQ_2156: Excinuclease ABC subunit C [K03703]
- BLSMQ_1301: ATP-dependent DNA helicase UvrD/PcrA [K03657; EC 5.6.2.4]
- BLSMQ_1696: ATP-dependent DNA helicase [K03657; EC 5.6.2.4]
- BLSMQ_1699: ATP-dependent DNA helicase UvrD/PcrA [K03657; EC 5.6.2.4]
- BLSMQ_2166: DNA polymerase I [K02335; EC 2.7.7.7]
- BLSMQ_2679: DNA ligase [K01972; EC 6.5.1.2]
- BLSMQ_3226: DNA repair helicase [K10843; EC 5.6.2.4]
